Terpenoid backbone biosynthesis - Xylella fastidiosa M12
KEGG pathway xfm00900
Organism: Xylella fastidiosa M12 (Prokaryotes > Bacteria > other Gammaproteobacteria > Xylella)
The steps and any description are KEGG's general ones. This genome's genes are matched to them by orthology.
Class: Metabolism > Metabolism of terpenoids and polyketides

Terpenoids, also known as isoprenoids, are a large class of natural products consisting of isoprene (C5) units. There are two biosynthetic pathways, the mevalonate pathway and the non-mevalonate pathway or the MEP/DOXP pathway, for the terpenoid building blocks: isopentenyl diphosphate (IPP) and dimethylallyl diphosphate (DMAPP). The action of prenyltransferases then generates higher-order building blocks: geranyl diphosphate (GPP), farsenyl diphosphate (FPP), and geranylgeranyl diphosphate (GGPP), which are the precursors of monoterpenoids (C10), sesquiterpenoids (C15), and diterpenoids (C20), respectively. Condensation of these building blocks gives rise to the precursors of sterols (C30) and carotenoids (C40). The MEP/DOXP pathway is absent in higher animals and fungi, but in green plants the MEP/DOXP and mevalonate pathways co-exist in separate cellular compartments. The MEP/DOXP pathway, operating in the plastids, is responsible for the formation of essential oil monoterpenes and linalyl acetate, some sesquiterpenes, diterpenes, and carotenoids and phytol. The mevalonate pathway, operating in the cytosol, gives rise to triterpenes, sterols, and most sesquiterpenes.

C5 isoprenoid biosynthesis, non-mevalonate pathway (module M00096, partly present):
(1) D-Glyceraldehyde 3-phosphate + Pyruvate <=> 1-Deoxy-D-xylulose 5-phosphate. Pyruvate + D-Glyceraldehyde 3-phosphate <=> 1-Deoxy-D-xylulose 5-phosphate + CO2 (R05636, EC 2.2.1.7). Catalysed by 1-deoxy-D-xylulose-5-phosphate synthase: Xfasm12_1447.
(2) 1-Deoxy-D-xylulose 5-phosphate => 2-C-Methyl-D-erythritol 4-phosphate. 2-C-Methyl-D-erythritol 4-phosphate + NADP+ <=> 1-Deoxy-D-xylulose 5-phosphate + NADPH + H+ (R05688, EC 1.1.1.267). Catalysed by 1-deoxy-D-xylulose-5-phosphate reductoisomerase: Xfasm12_0359.
(3) 2-C-Methyl-D-erythritol 4-phosphate => 4-(Cytidine 5'-diphospho)-2-C-methyl-D-erythritol. 2-C-Methyl-D-erythritol 4-phosphate + CTP <=> 4-(Cytidine 5'-diphospho)-2-C-methyl-D-erythritol + Diphosphate (R05633, EC 2.7.7.60). Catalysed by 2-C-methyl-D-erythritol 4-phosphate cytidylyltransferase: Xfasm12_0618.
(4) 4-(Cytidine 5'-diphospho)-2-C-methyl-D-erythritol => 2-Phospho-4-(cytidine 5'-diphospho)-2-C-methyl-D-erythritol. 4-(Cytidine 5'-diphospho)-2-C-methyl-D-erythritol + ATP <=> 2-Phospho-4-(cytidine 5'-diphospho)-2-C-methyl-D-erythritol + ADP (R05634, EC 2.7.1.148). Catalysed by 4-diphosphocytidyl-2-C-methyl-D-erythritol kinase: Xfasm12_2208.
(5) 2-Phospho-4-(cytidine 5'-diphospho)-2-C-methyl-D-erythritol => 2-C-Methyl-D-erythritol 2,4-cyclodiphosphate. 2-Phospho-4-(cytidine 5'-diphospho)-2-C-methyl-D-erythritol <=> 2-C-Methyl-D-erythritol 2,4-cyclodiphosphate + CMP (R05637, EC 4.6.1.12). Catalysed by 2-C-methyl-D-erythritol 2,4-cyclodiphosphate synthase: Xfasm12_0619.
(6) 2-C-Methyl-D-erythritol 2,4-cyclodiphosphate => 1-Hydroxy-2-methyl-2-butenyl 4-diphosphate. 2-C-Methyl-D-erythritol 2,4-cyclodiphosphate + 2 Reduced ferredoxin <=> 1-Hydroxy-2-methyl-2-butenyl 4-diphosphate + H2O + 2 Oxidized ferredoxin (R08689, EC 1.17.7.1). Catalysed by (E)-4-hydroxy-3-methylbut-2-enyl-diphosphate synthase: Xfasm12_2147. Alternatively: 1-Hydroxy-2-methyl-2-butenyl 4-diphosphate + H2O + Oxidized flavodoxin <=> 2-C-Methyl-D-erythritol 2,4-cyclodiphosphate + Reduced flavodoxin (R10859, EC 1.17.7.3). Catalysed by (E)-4-hydroxy-3-methylbut-2-enyl-diphosphate synthase: Xfasm12_2147.
(7) 1-Hydroxy-2-methyl-2-butenyl 4-diphosphate => Isopentenyl diphosphate. 1-Hydroxy-2-methyl-2-butenyl 4-diphosphate + 2 Reduced ferredoxin + 2 H+ <=> Isopentenyl diphosphate + 2 Oxidized ferredoxin + H2O (R05884, EC 1.17.7.4). Catalysed by 4-hydroxy-3-methylbut-2-en-1-yl diphosphate reductase: Xfasm12_1576.
(8) Isopentenyl diphosphate <=> Dimethylallyl diphosphate. Reaction R01123. No gene is listed for this step.

C10-C20 isoprenoid biosynthesis, bacteria (module M00364, partly present):
(1) Dimethylallyl diphosphate + Isopentenyl diphosphate => Geranyl diphosphate. Dimethylallyl diphosphate + Isopentenyl diphosphate <=> Diphosphate + Geranyl diphosphate (R01658, EC 2.5.1.1). Catalysed by farnesyl diphosphate synthase: Xfasm12_1651.
(2) Geranyl diphosphate + Isopentenyl diphosphate => trans,trans-Farnesyl diphosphate. Geranyl diphosphate + Isopentenyl diphosphate <=> Diphosphate + trans,trans-Farnesyl diphosphate (R02003, EC 2.5.1.10). Catalysed by farnesyl diphosphate synthase: Xfasm12_1651.
(3) trans,trans-Farnesyl diphosphate + Isopentenyl diphosphate => Geranylgeranyl diphosphate. Reaction R02061. No gene is listed for this step.

Further reactions:
* 1-Hydroxy-2-methyl-2-butenyl 4-diphosphate => Dimethylallyl diphosphate. Dimethylallyl diphosphate + 2 Oxidized ferredoxin + H2O <=> 1-Hydroxy-2-methyl-2-butenyl 4-diphosphate + 2 Reduced ferredoxin + 2 H+ (R08210, EC 1.17.7.4). Catalysed by 4-hydroxy-3-methylbut-2-en-1-yl diphosphate reductase: Xfasm12_1576.
* trans,trans-Farnesyl diphosphate => di-trans,poly-cis-Undecaprenyl diphosphate. trans,trans-Farnesyl diphosphate + 8 Isopentenyl diphosphate <=> di-trans,poly-cis-Undecaprenyl diphosphate + 8 Diphosphate (R06447, EC 2.5.1.31). Catalysed by undecaprenyl diphosphate synthase: Xfasm12_0361.
* trans,trans-Farnesyl diphosphate => all-trans-Octaprenyl diphosphate. trans,trans-Farnesyl diphosphate + 5 Isopentenyl diphosphate <=> all-trans-Octaprenyl diphosphate + 5 Diphosphate (R09248, EC 2.5.1.90). Catalysed by octaprenyl-diphosphate synthase: Xfasm12_0742.

Compounds on the reference map, across all species:
Pyruvate; Acetyl-CoA; D-Glyceraldehyde 3-phosphate; Isopentenyl diphosphate; Dimethylallyl diphosphate; Acetoacetyl-CoA; Geranyl diphosphate; Geranylgeranyl diphosphate; (S)-3-Hydroxy-3-methylglutaryl-CoA; (R)-Mevalonate; trans,trans-Farnesyl diphosphate; (R)-5-Phosphomevalonate; (2E,6E)-Farnesol; (R)-5-Diphosphomevalonate; all-trans-Hexaprenyl diphosphate; cis-1,4-Polyisoprene; 2-trans,6-trans-Farnesal; all-trans-Nonaprenyl diphosphate; all-trans-Octaprenyl diphosphate; all-trans-Heptaprenyl diphosphate; all-trans-Pentaprenyl diphosphate; Protein C-terminal S-farnesyl-L-cysteine; di-trans,poly-cis-Undecaprenyl diphosphate; Protein C-terminal S-farnesyl-L-cysteine methyl ester; Phytyl diphosphate; ditrans,polycis-Polyprenyl diphosphate; Polyprenol; 2-C-Methyl-D-erythritol 4-phosphate; 4-(Cytidine 5'-diphospho)-2-C-methyl-D-erythritol; 2-Phospho-4-(cytidine 5'-diphospho)-2-C-methyl-D-erythritol; 1-Deoxy-D-xylulose 5-phosphate; 2-C-Methyl-D-erythritol 2,4-cyclodiphosphate; 1-Hydroxy-2-methyl-2-butenyl 4-diphosphate; Isoprene; 2-cis,6-trans-Farnesyl diphosphate; all-trans-Decaprenyl diphosphate; trans,octacis-Decaprenyl diphosphate; Farnesylcysteine; 2-cis,6-cis-Farnesyl diphosphate; tritrans,heptacis-Undecaprenyl diphosphate; trans,polycis-Polyprenyl diphosphate; S-Farnesyl protein; trans,trans-Farnesyl phosphate; Isopentenyl phosphate; (R)-Mevalonate 3-phosphate; (R)-Mevalonate 3,5-bisphosphate; trans-Anhydromevalonate 5-phosphate

Related pathways:
* Glycolysis / Gluconeogenesis; Ubiquinone and other terpenoid-quinone biosynthesis; Cysteine and methionine metabolism
